Isoleucine, leucine, valine biosynthesis in Endozoicomonas euniceicola EF212

Genome GCF_025562755.1 (Gammaproteobacteria); 10 of 11 orthologous groups present.

- IlvA, Threonine deaminase (COG1171; EC 4.3.1.19): NX720_RS02155 (WP_262599098.1, 324 aa), NX720_RS06660 (WP_262600211.1, 504 aa), NX720_RS19835 (WP_262596955.1, 397 aa), NX720_RS23635 (WP_262597969.1, 333 aa)
  L-threonine = 2-oxobutanoate + NH4(+)
- IlvB, Acetolactate synthase large subunit (COG0028; EC 2.2.1.6): NX720_RS07955 (WP_262600548.1, 575 aa)
  2 pyruvate + H(+) = (2S)-2-acetolactate + CO2
- IlvH, Acetolactate synthase small subunit (COG0440; EC 2.2.1.6): NX720_RS07950 (WP_262600545.1, 163 aa)
  2 pyruvate + H(+) = (2S)-2-acetolactate + CO2
- IlvC, Ketol-acid reductoisomerase (COG0059; EC 1.1.1.86): NX720_RS07935 (WP_262600541.1, 338 aa)
  (1) (2R)-2,3-dihydroxy-3-methylbutanoate + NADP(+) = (2S)-2-acetolactate + NADPH + H(+). (2) (2R,3R)-2,3-dihydroxy-3-methylpentanoate + NADP(+) = (S)-2-ethyl-2-hydroxy-3-oxobutanoate + NADPH + H(+)
- IlvD, Dihydroxyacid dehydratase (COG0129; EC 4.2.1.9): NX720_RS06115 (WP_262600094.1, 613 aa)
  (2R)-2,3-dihydroxy-3-methylbutanoate = 3-methyl-2-oxobutanoate + H2O
- LeuA, Isopropylmalate synthase (COG0119; EC 2.3.3.13): NX720_RS18145 (WP_262596474.1, 515 aa)
  3-methyl-2-oxobutanoate + acetyl-CoA + H2O = (2S)-2-isopropylmalate + CoA + H(+)
- LeuC, 3-isopropylmalate dehydratase large subunit (COG0065; EC 4.2.1.33): NX720_RS00525 (WP_262598748.1, 471 aa)
  (2R,3S)-3-isopropylmalate = (2S)-2-isopropylmalate
- LeuD, 3-isopropylmalate dehydratase small subunit (COG0066; EC 4.2.1.33): NX720_RS00520 (WP_262598747.1, 212 aa)
  (2R,3S)-3-isopropylmalate = (2S)-2-isopropylmalate
- IlvE, Branched-chain amino acid aminotransferase (COG0115; EC 2.6.1.42): NX720_RS01495 (WP_262598933.1, 274 aa), NX720_RS08715 (WP_262600744.1, 311 aa)
  L-leucine + 2-oxoglutarate = 4-methyl-2-oxopentanoate + L-glutamate
- AspB, Alanine aminotransferase (COG0436; EC 2.6.1.2): NX720_RS01410 (WP_262598915.1, 533 aa), NX720_RS16140 (WP_262595882.1, 423 aa), NX720_RS19445 (WP_262596843.1, 404 aa), NX720_RS22835 (WP_262597761.1, 392 aa)
  L-alanine + 2-oxoglutarate = pyruvate + L-glutamate
Not found in this genome: TyrB (COG1448)
